L-tryptophan biosynthesis in Natrarchaeobius oligotrophus

Class: Amino-acid biosynthesis. Proteins placed by automatic annotation (unreviewed entries).

Sub-pathway: L-tryptophan from chorismate
Step 1 of 5: anthranilate synthase (EC 4.1.3.27). Genes: trpE (EA472_19725, A0A3N6M4K1), pabB (EA472_01325, A0A3N6MNL5)
  chorismate + L-glutamine = anthranilate + pyruvate + L-glutamate + H(+) [RHEA:21732]
Step 2 of 5: anthranilate phosphoribosyltransferase (EC 2.4.2.18). Genes: trpD (EA472_19735, A0A3N6PC33)
  N-(5-phospho-beta-D-ribosyl)anthranilate + diphosphate = 5-phospho-alpha-D-ribose 1-diphosphate + anthranilate [RHEA:11768]
Step 3 of 5: phosphoribosylanthranilate isomerase (EC 5.3.1.24). Genes: trpF (EA472_19730, A0A3N6M0X4)
  N-(5-phospho-beta-D-ribosyl)anthranilate = 1-(2-carboxyphenylamino)-1-deoxy-D-ribulose 5-phosphate [RHEA:21540]
Step 4 of 5: indole-3-glycerol-phosphate synthase (EC 4.1.1.48). Genes: trpC (EA472_00230, A0A3N6MN58)
  1-(2-carboxyphenylamino)-1-deoxy-D-ribulose 5-phosphate + H(+) = (1S,2R)-1-C-(indol-3-yl)glycerol 3-phosphate + CO2 + H2O [RHEA:23476]
Step 5 of 5: tryptophan synthase (EC 4.2.1.20). Genes: trpB (EA472_00225, A0A3N6MG78), trpB (EA472_17070, A0A3N6PFB0), trpA (EA472_00220, A0A3N6PUM5)
  (1S,2R)-1-C-(indol-3-yl)glycerol 3-phosphate + L-serine = D-glyceraldehyde 3-phosphate + L-tryptophan + H2O [RHEA:10532]

Not placed at a step:
Member: isochorismate synthase (EC 5.4.4.2). Genes: EA472_18980 (A0A3N6M2I7)
  chorismate = isochorismate [RHEA:18985]
